EMBL GEMs Alysiella crassa DSM 2578: Valine, leucine, and isoleucine metabolism
Organism: Alysiella crassa DSM 2578
16 reactions and 13 genes.
The model file names no subsystems; reactions are grouped by the subsystem or pathway that their identifiers have in BiGG, VMH, KEGG or MetaCyc, so a group may be only a fragment of its pathway.

1. Dihydroxy-acid dehydratase (2,3-dihydroxy-3-methylbutanoate), EC 4.2.1.9
   (R)-2,3-Dihydroxy-3-methylbutanoate -> 3-Methyl-2-oxobutanoate + H2O  (cytosol)
   Genes: WP_034293240.1

2. 2-isopropylmalate synthase, EC 2.3.3.13
   3-Methyl-2-oxobutanoate + Acetyl-CoA + H2O -> 3-Carboxy-3-hydroxy-4-methylpentanoate + CoA + H+  (cytosol)
   Genes: WP_034291569.1

3. 2-isopropylmalate hydratase, EC 4.2.1.33
   2-Isopropylmaleate + H2O <-> 3-Carboxy-3-hydroxy-4-methylpentanoate  (cytosol)
   Genes: WP_034294452.1 or (WP_034294441.1 and WP_034294452.1)

4. Valine transaminase, EC 2.6.1.6
   2-Oxoglutarate + L-Valine <-> 3-Methyl-2-oxobutanoate + L-Glutamate  (cytosol)
   Genes: WP_034292563.1

5. Valine-pyruvate aminotransferase, EC 2.6.1.66
   3-Methyl-2-oxobutanoate + L-Alanine -> Pyruvate + L-Valine  (cytosol)
   Genes: WP_034291721.1

6. 2-aceto-2-hydroxybutanoate synthase, EC 2.2.1.6
   2-Oxobutanoate + H+ + Pyruvate -> (S)-2-Aceto-2-hydroxybutanoate + CO2  (cytosol)
   Genes: WP_034293385.1 and WP_034293387.1

7. Ketol-acid reductoisomerase (2-Acetolactate), EC 1.1.1.86
   (S)-2-Aceto-2-hydroxybutanoate + H+ + NADPH <-> (R)-2,3-Dihydroxy-3-methylpentanoate + NADP+  (cytosol)
   Genes: WP_034291770.1

8. Dihydroxy-acid dehydratase (2,3-dihydroxy-3-methylpentanoate), EC 4.2.1.9
   (R)-2,3-Dihydroxy-3-methylpentanoate -> (S)-3-Methyl-2-oxopentanoate + H2O  (cytosol)
   Genes: WP_034293240.1

9. Isoleucine transaminase, EC 2.6.1.42
   2-Oxoglutarate + L-Isoleucine <-> (S)-3-Methyl-2-oxopentanoate + L-Glutamate  (cytosol)
   Genes: WP_034292563.1

10. Leucine transaminase (irreversible), EC 2.6.1.67
   4-Methyl-2-oxopentanoate + L-Glutamate -> 2-Oxoglutarate + L-Leucine  (cytosol)
   Genes: WP_034292563.1 or WP_034295331.1

11. Acetolactate synthase, EC 2.2.1.6
   H+ + 2 Pyruvate -> (S)-2-Acetolactate + CO2  (cytosol)
   Genes: WP_034293385.1 and WP_034293387.1

12. Ketol-acid reductoisomerase (2,3-dihydroxy-3-methylbutanoate), EC 1.1.1.86
   (R)-2,3-Dihydroxy-3-methylbutanoate + NADP+ <-> (S)-2-Acetolactate + H+ + NADPH  (cytosol)
   Genes: WP_034291770.1

13. 3-isopropylmalate dehydrogenase, EC 1.1.1.85
   3-Carboxy-2-hydroxy-4-methylpentanoate + NAD+ -> 3-Carboxy-4-methyl-2-oxopentanoate + H+ + NADH  (cytosol)
   Genes: WP_034294469.1

14. 2-Oxo-4-methyl-3-carboxypentanoate decarboxylation, EC 1.1.1.85
   3-Carboxy-4-methyl-2-oxopentanoate + H+ -> 4-Methyl-2-oxopentanoate + CO2  (cytosol)
   Genes: none (spontaneous)

15. 3-isopropylmalate dehydratase, EC 4.2.1.33
   3-Carboxy-2-hydroxy-4-methylpentanoate <-> 2-Isopropylmaleate + H2O  (cytosol)
   Genes: WP_034294452.1 or (WP_034294441.1 and WP_034294452.1)

16. L-threonine deaminase, EC 4.3.1.19
   L-Threonine -> 2-Oxobutanoate + Ammonium  (cytosol)
   Genes: WP_034290748.1 or WP_034290922.1